A KEGG organism pathway
Organism: Campylobacter curvus (Prokaryotes > Bacteria > Campylobacterota > Campylobacter)
The steps and any description are KEGG's general ones. This genome's genes are matched to them by orthology.

Reaction sequence 1:
(1) IMP => Xanthosine 5'-phosphate. IMP + NAD+ + H2O <=> Xanthosine 5'-phosphate + NADH + H+ (R01130, EC 1.1.1.205). Catalysed by IMP dehydrogenase: guaB (CCV52592_0979).
(2) Xanthosine 5'-phosphate => GMP. ATP + Xanthosine 5'-phosphate + Ammonia <=> AMP + Diphosphate + GMP (R01230, EC 6.3.5.2). Catalysed by GMP synthase (glutamine-hydrolysing): guaA (CCV52592_0940). Alternatively: ATP + Xanthosine 5'-phosphate + L-Glutamine + H2O <=> AMP + Diphosphate + GMP + L-Glutamate (R01231, EC 6.3.5.2). Catalysed by GMP synthase (glutamine-hydrolysing): guaA.
(3) GMP <=> GDP. ATP + GMP <=> ADP + GDP (R00332, EC 2.7.4.8). Catalysed by guanylate kinase: gmk (CCV52592_1256).
(4) GDP <=> GTP. ATP + GDP <=> ADP + GTP (R00330, EC 2.7.4.6). Catalysed by nucleoside-diphosphate kinase: ndk (CCV52592_1702).

Reaction sequence 2:
(1) IMP => N6-(1,2-Dicarboxyethyl)-AMP. GTP + IMP + L-Aspartate <=> GDP + Orthophosphate + N6-(1,2-Dicarboxyethyl)-AMP (R01135, EC 6.3.4.4). Catalysed by adenylosuccinate synthase: purA (CCV52592_1784).
(2) N6-(1,2-Dicarboxyethyl)-AMP => AMP. N6-(1,2-Dicarboxyethyl)-AMP <=> Fumarate + AMP (R01083, EC 4.3.2.2). Catalysed by adenylosuccinate lyase: purB (CCV52592_1121).
(3) AMP <=> ADP. ATP + AMP <=> 2 ADP (R00127, EC 2.7.4.3). Catalysed by adenylate kinase: adk (CCV52592_0466).
(4) ADP <=> ATP. ATP + NDP <=> ADP + Nucleoside triphosphate (R00331, EC 2.7.4.6). Catalysed by nucleoside-diphosphate kinase: ndk.

Reaction sequence 3:
(1) ADP => dADP. dADP + Thioredoxin disulfide + H2O <=> Thioredoxin + ADP (R02017, EC 1.17.4.1). Catalysed by ribonucleoside-diphosphate reductase alpha chain: nrdA (CCV52592_1122); ribonucleoside-diphosphate reductase beta chain: nrdB (CCV52592_2093).
(2) dADP <=> dATP. ATP + dADP <=> ADP + dATP (R01137, EC 2.7.4.6). Catalysed by nucleoside-diphosphate kinase: ndk.
(3) New starting compound: GDP => dGDP. dGDP + Thioredoxin disulfide + H2O <=> GDP + Thioredoxin (R02019, EC 1.17.4.1). Catalysed by ribonucleoside-diphosphate reductase alpha chain: nrdA; ribonucleoside-diphosphate reductase beta chain: nrdB.
(4) dGDP <=> dGTP. ATP + dGDP <=> ADP + dGTP (R01857, EC 2.7.4.6). Catalysed by nucleoside-diphosphate kinase: ndk.
(5) New starting compound: CDP => dCDP. dCDP + Thioredoxin disulfide + H2O <=> Thioredoxin + CDP (R02024, EC 1.17.4.1). Catalysed by ribonucleoside-diphosphate reductase alpha chain: nrdA; ribonucleoside-diphosphate reductase beta chain: nrdB.
(6) dCDP => dCTP. ATP + dCDP <=> ADP + dCTP (R02326, EC 2.7.4.6). Catalysed by nucleoside-diphosphate kinase: ndk.
(7) New starting compound: UDP => dUDP. dUDP + Thioredoxin disulfide + H2O <=> Thioredoxin + UDP (R02018, EC 1.17.4.1). Catalysed by ribonucleoside-diphosphate reductase alpha chain: nrdA; ribonucleoside-diphosphate reductase beta chain: nrdB.
(8) dUDP => dUTP. ATP + dUDP <=> ADP + dUTP (R02331, EC 2.7.4.6). Catalysed by nucleoside-diphosphate kinase: ndk.

Reaction sequence 4 (genes listed for only part of it):
(1) 5-Phospho-alpha-D-ribose 1-diphosphate + L-Glutamine => 5-Phosphoribosylamine. 5-Phosphoribosylamine + Diphosphate + L-Glutamate <=> L-Glutamine + 5-Phospho-alpha-D-ribose 1-diphosphate + H2O (R01072, EC 2.4.2.14). Catalysed by amidophosphoribosyltransferase: purF (CCV52592_0845).
(2) 5-Phosphoribosylamine => 5'-Phosphoribosylglycinamide. ATP + 5-Phosphoribosylamine + Glycine <=> ADP + Orthophosphate + 5'-Phosphoribosylglycinamide (R04144, EC 6.3.4.13). Catalysed by phosphoribosylamine---glycine ligase: purD (CCV52592_0949).
(3) 5'-Phosphoribosylglycinamide => 5'-Phosphoribosyl-N-formylglycinamide. 10-Formyltetrahydrofolate + 5'-Phosphoribosylglycinamide <=> Tetrahydrofolate + 5'-Phosphoribosyl-N-formylglycinamide (R04325, EC 2.1.2.2). Catalysed by phosphoribosylglycinamide formyltransferase 1: purN (CCV52592_1504).
(4) 5'-Phosphoribosyl-N-formylglycinamide => 2-(Formamido)-N1-(5'-phosphoribosyl)acetamidine. ATP + 5'-Phosphoribosyl-N-formylglycinamide + L-Glutamine + H2O <=> ADP + Orthophosphate + 2-(Formamido)-N1-(5'-phosphoribosyl)acetamidine + L-Glutamate (R04463, EC 6.3.5.3). Catalysed by phosphoribosylformylglycinamidine synthase subunit PurS: purS (CCV52592_2004); phosphoribosylformylglycinamidine synthase subunit PurQ / glutaminase: purQ (CCV52592_2003); phosphoribosylformylglycinamidine synthase subunit PurL: purL (CCV52592_1835).
(5) 2-(Formamido)-N1-(5'-phosphoribosyl)acetamidine => Aminoimidazole ribotide. ATP + 2-(Formamido)-N1-(5'-phosphoribosyl)acetamidine <=> ADP + Orthophosphate + Aminoimidazole ribotide (R04208, EC 6.3.3.1). Catalysed by phosphoribosylformylglycinamidine cyclo-ligase: purM (CCV52592_0351).
(6) Aminoimidazole ribotide => 5-Carboxyamino-1-(5-phospho-D-ribosyl)imidazole. Reaction R07404. No gene is listed for this step.
(7) 5-Carboxyamino-1-(5-phospho-D-ribosyl)imidazole <=> 1-(5-Phospho-D-ribosyl)-5-amino-4-imidazolecarboxylate (R07405, EC 5.4.99.18). Catalysed by 5-(carboxyamino)imidazole ribonucleotide mutase: purE (CCV52592_0281).
(8) 1-(5-Phospho-D-ribosyl)-5-amino-4-imidazolecarboxylate <=> 1-(5'-Phosphoribosyl)-5-amino-4-(N-succinocarboxamide)-imidazole. ATP + 1-(5-Phospho-D-ribosyl)-5-amino-4-imidazolecarboxylate + L-Aspartate <=> ADP + Orthophosphate + 1-(5'-Phosphoribosyl)-5-amino-4-(N-succinocarboxamide)-imidazole (R04591, EC 6.3.2.6). Catalysed by phosphoribosylaminoimidazole-succinocarboxamide synthase: purC (CCV52592_2005).
(9) 1-(5'-Phosphoribosyl)-5-amino-4-(N-succinocarboxamide)-imidazole <=> 1-(5'-Phosphoribosyl)-5-amino-4-imidazolecarboxamide. 1-(5'-Phosphoribosyl)-5-amino-4-(N-succinocarboxamide)-imidazole <=> Fumarate + 1-(5'-Phosphoribosyl)-5-amino-4-imidazolecarboxamide (R04559, EC 4.3.2.2). Catalysed by adenylosuccinate lyase: purB.
(10) 1-(5'-Phosphoribosyl)-5-amino-4-imidazolecarboxamide => 1-(5'-Phosphoribosyl)-5-formamido-4-imidazolecarboxamide. 10-Formyltetrahydrofolate + 1-(5'-Phosphoribosyl)-5-amino-4-imidazolecarboxamide <=> Tetrahydrofolate + 1-(5'-Phosphoribosyl)-5-formamido-4-imidazolecarboxamide (R04560, EC 2.1.2.3). Catalysed by phosphoribosylaminoimidazolecarboxamide formyltransferase / IMP cyclohydrolase: purH (CCV52592_1838).
(11) 1-(5'-Phosphoribosyl)-5-formamido-4-imidazolecarboxamide <=> IMP. IMP + H2O <=> 1-(5'-Phosphoribosyl)-5-formamido-4-imidazolecarboxamide (R01127, EC 3.5.4.10). Catalysed by phosphoribosylaminoimidazolecarboxamide formyltransferase / IMP cyclohydrolase: purH.

Reaction sequence 5 (genes listed for only part of it):
(1) AMP => IMP. Reaction R00181. No gene is listed for this step.
(2) IMP => Inosine. IMP + H2O <=> Inosine + Orthophosphate (R01126, EC 3.1.3.5). Catalysed by 5'/3'-nucleotidase: surE (CCV52592_1650).
(3) From the substrate of step 1: AMP => Adenosine. AMP + H2O <=> Adenosine + Orthophosphate (R00183, EC 3.1.3.5). Catalysed by 5'/3'-nucleotidase: surE.
(4) Adenosine => Inosine. Adenosine + H2O <=> Inosine + Ammonia (R01560, EC 3.5.4.4). Catalysed by purine-nucleoside/S-methyl-5'-thioadenosine phosphorylase / adenosine deaminase: CCV52592_1906.
(5) Inosine <=> Hypoxanthine. Inosine + Orthophosphate <=> Hypoxanthine + alpha-D-Ribose 1-phosphate (R01863, EC 2.4.2.1). Catalysed by purine-nucleoside/S-methyl-5'-thioadenosine phosphorylase / adenosine deaminase: CCV52592_1906.
(6) Hypoxanthine => Xanthine. Reaction R01768 or R01769. No gene is listed for this step.
(7) Xanthine => Urate. Reaction R02103 or R02107. No gene is listed for this step.

Reaction sequence 6 (genes listed for only part of it):
(1) GMP => Guanosine. GMP + H2O <=> Guanosine + Orthophosphate (R01227, EC 3.1.3.5). Catalysed by 5'/3'-nucleotidase: surE.
(2) Guanosine <=> Guanine. Guanosine + Orthophosphate <=> Guanine + alpha-D-Ribose 1-phosphate (R02147, EC 2.4.2.1). Catalysed by purine-nucleoside/S-methyl-5'-thioadenosine phosphorylase / adenosine deaminase: CCV52592_1906.
(3) Guanine => Xanthine. Reaction R01676. No gene is listed for this step.
(4) Xanthine => Urate. Reaction R02103 or R02107. No gene is listed for this step.

Further reactions:
D-Ribose 5-phosphate => 5-Phospho-alpha-D-ribose 1-diphosphate. ATP + D-Ribose 5-phosphate <=> AMP + 5-Phospho-alpha-D-ribose 1-diphosphate (R01049, EC 2.7.6.1). Catalysed by ribose-phosphate pyrophosphokinase: prs (CCV52592_1446).
1-(5'-Phosphoribosyl)-5-amino-4-imidazolecarboxamide <=> 5-Amino-4-imidazolecarboxyamide. 1-(5'-Phosphoribosyl)-5-amino-4-imidazolecarboxamide + Diphosphate <=> 5-Amino-4-imidazolecarboxyamide + 5-Phospho-alpha-D-ribose 1-diphosphate (R04378, EC 2.4.2.7). Catalysed by adenine phosphoribosyltransferase: apt (CCV52592_1315).
dAMP <=> dADP. ATP + dAMP <=> ADP + dADP (R01547, EC 2.7.4.3). Catalysed by adenylate kinase: adk.
dAMP <=> Deoxyadenosine. dAMP + H2O <=> Deoxyadenosine + Orthophosphate (R02088, EC 3.1.3.5). Catalysed by 5'/3'-nucleotidase: surE.
AMP <=> Adenine. AMP + Diphosphate <=> Adenine + 5-Phospho-alpha-D-ribose 1-diphosphate (R00190, EC 2.4.2.7). Catalysed by adenine phosphoribosyltransferase: apt.
Adenosine <=> Adenine. Adenosine + Orthophosphate <=> Adenine + alpha-D-Ribose 1-phosphate (R01561, EC 2.4.2.1). Catalysed by purine-nucleoside/S-methyl-5'-thioadenosine phosphorylase / adenosine deaminase: CCV52592_1906.
Xanthine => Xanthosine 5'-phosphate. Xanthosine 5'-phosphate + Diphosphate <=> Xanthine + 5-Phospho-alpha-D-ribose 1-diphosphate (R02142, EC 2.4.2.22). Catalysed by xanthine phosphoribosyltransferase: CCV52592_0222.
Xanthosine 5'-phosphate => Xanthosine. Xanthosine 5'-phosphate + H2O <=> Xanthosine + Orthophosphate (R02719, EC 3.1.3.5). Catalysed by 5'/3'-nucleotidase: surE.
ADP => P1,P4-Bis(5'-adenosyl)tetraphosphate. ADP + ATP <=> Orthophosphate + P1,P4-Bis(5'-adenosyl)tetraphosphate (R00126, EC 2.7.7.53). Catalysed by ATP adenylyltransferase: CCV52592_1953.
3',5'-Cyclic AMP => AMP. 3',5'-Cyclic AMP + H2O <=> AMP (R00191, EC 3.1.4.17). Catalysed by 3',5'-cyclic-nucleotide phosphodiesterase: CCV52592_1552.
ATP => dATP. ATP + Formate <=> dATP + CO2 + H2O (R11634, EC 1.1.98.6). Catalysed by ribonucleoside-triphosphate reductase (formate): nrdD2 (CCV52592_1124).
Guanine => GMP. GMP + Diphosphate <=> Guanine + 5-Phospho-alpha-D-ribose 1-diphosphate (R01229, EC 2.4.2.22). Catalysed by xanthine phosphoribosyltransferase: CCV52592_0222.
dGTP => dGMP. dGTP + H2O <=> dGMP + Diphosphate (R01855, EC 3.6.1.-). Catalysed by XTP/dITP diphosphohydrolase: CCV52592_0412.
dGMP <=> Deoxyguanosine. dGMP + H2O <=> Deoxyguanosine + Orthophosphate (R01968, EC 3.1.3.5). Catalysed by 5'/3'-nucleotidase: surE.
dGMP <=> dGDP. ATP + dGMP <=> ADP + dGDP (R02090, EC 2.7.4.8). Catalysed by guanylate kinase: gmk.
N6-Succino-2-amino-2'-deoxyadenylate => dZMP. N6-Succino-2-amino-2'-deoxyadenylate <=> dZMP + Fumarate (R12851, EC 4.3.2.2). Catalysed by adenylosuccinate lyase: purB.
dZMP => dZDP. dZMP + ATP <=> dZDP + ADP (R12852, EC 2.7.4.8). Catalysed by guanylate kinase: gmk.
dZDP => dZTP. dZDP + ATP <=> dZTP + ADP (R12853, EC 2.7.4.6). Catalysed by nucleoside-diphosphate kinase: ndk.
GTP => Guanosine 3'-diphosphate 5'-triphosphate. ATP + GTP <=> AMP + Guanosine 3'-diphosphate 5'-triphosphate (R00429, EC 2.7.6.5). Catalysed by GTP diphosphokinase / guanosine-3',5'-bis(diphosphate) 3'-diphosphatase: spoT (CCV52592_0483).
Guanosine 3'-diphosphate 5'-triphosphate <=> Guanosine 3',5'-bis(diphosphate). Guanosine 3'-diphosphate 5'-triphosphate + H2O <=> Guanosine 3',5'-bis(diphosphate) + Orthophosphate (R03409, EC 3.6.1.11, 3.6.1.40). Catalysed by exopolyphosphatase / guanosine-5'-triphosphate,3'-diphosphate pyrophosphatase: gppA (CCV52592_1691), CCV52592_1958.
Guanosine 3',5'-bis(diphosphate) <=> GDP. Guanosine 3',5'-bis(diphosphate) + H2O <=> GDP + Diphosphate (R00336, EC 3.1.7.2). Catalysed by GTP diphosphokinase / guanosine-3',5'-bis(diphosphate) 3'-diphosphatase: spoT.
3',5'-Cyclic GMP => GMP. 3',5'-Cyclic GMP + H2O <=> GMP (R01234, EC 3.1.4.17). Catalysed by 3',5'-cyclic-nucleotide phosphodiesterase: CCV52592_1552.
GTP => dGTP. GTP + Formate <=> dGTP + CO2 + H2O (R11633, EC 1.1.98.6). Catalysed by ribonucleoside-triphosphate reductase (formate): nrdD2.
IDP <=> ITP. ATP + IDP <=> ADP + ITP (R00722, EC 2.7.4.6). Catalysed by nucleoside-diphosphate kinase: ndk.
ITP => IMP. ITP + H2O <=> IMP + Diphosphate (R00720, EC 3.6.1.66). Catalysed by XTP/dITP diphosphohydrolase: CCV52592_0412.
alpha-D-Ribose 1-phosphate <=> D-Ribose 5-phosphate (R01057, EC 5.4.2.2). Catalysed by phosphomannomutase / phosphoglucomutase: CCV52592_0306.
XTP => Xanthosine 5'-phosphate. XTP + H2O <=> Xanthosine 5'-phosphate + Diphosphate (R02720, EC 3.6.1.66). Catalysed by XTP/dITP diphosphohydrolase: CCV52592_0412.
dIDP <=> dITP. ATP + dIDP <=> ADP + dITP (R03530, EC 2.7.4.6). Catalysed by nucleoside-diphosphate kinase: ndk.
dITP => 2'-Deoxyinosine 5'-phosphate. dITP + H2O <=> 2'-Deoxyinosine 5'-phosphate + Diphosphate (R03531, EC 3.6.1.66). Catalysed by XTP/dITP diphosphohydrolase: CCV52592_0412.
3'-AMP => Adenosine. 3'-AMP + H2O <=> Adenosine + Orthophosphate (R01562, EC 3.1.3.6). Catalysed by 5'/3'-nucleotidase: surE.
Guanosine 3'-phosphate => Guanosine. Guanosine 3'-phosphate + H2O <=> Guanosine + Orthophosphate (R02148, EC 3.1.3.6). Catalysed by 5'/3'-nucleotidase: surE.
Sulfate => Adenylyl sulfate. ATP + Sulfate <=> Diphosphate + Adenylyl sulfate (R00529, EC 2.7.7.4). Catalysed by sulfate adenylyltransferase: sat (CCV52592_0200).
Adenylyl sulfate => P1,P4-Bis(5'-adenosyl)tetraphosphate. Adenylyl sulfate + ATP <=> Sulfate + P1,P4-Bis(5'-adenosyl)tetraphosphate (R01618, EC 2.7.7.53). Catalysed by ATP adenylyltransferase: CCV52592_1953.

The pathway described above: Purine metabolism - Campylobacter curvus
KEGG pathway ccv00230
Class: Metabolism > Nucleotide metabolism

Modules complete in this genome:
Adenine ribonucleotide biosynthesis, IMP => ADP,ATP (M00049)
Guanine ribonucleotide biosynthesis, IMP => GDP,GTP (M00050)
Deoxyribonucleotide biosynthesis, ADP/GDP/CDP/UDP => dATP/dGTP/dCTP/dUTP (M00053)
PRPP biosynthesis, ribose-5P => PRPP (M00005)
